One subsystem of EMBL GEMs Clostridium estertheticum subsp estertheticum DSM 8809, a genome-scale metabolic model of Clostridium estertheticum subsp estertheticum DSM 8809: 21 reactions and 26 genes.
The model file names no subsystems; reactions are grouped by the subsystem or pathway that their identifiers have in BiGG, VMH, KEGG or MetaCyc, so a group may be only a fragment of its pathway.

1. 3-deoxy-D-arabino-heptulosonate 7-phosphate synthetase, EC 2.5.1.54
   D-Erythrose 4-phosphate + H2O + Phosphoenolpyruvate => 2-Dehydro-3-deoxy-D-arabino-heptonate 7-phosphate + Phosphate  (cytosol)
   Genes: LL032_RS05160 [WP_071611392_1] or aroF [WP_071612765_1]

2. 3-dehydroquinate synthase, EC 4.2.3.4
   2-Dehydro-3-deoxy-D-arabino-heptonate 7-phosphate => 3-Dehydroquinate + Phosphate  (cytosol)
   Genes: aroB [WP_071612767_1]

3. 3-dehydroquinate dehydratase, irreversible, EC 4.2.1.10
   3-Dehydroquinate => 3-Dehydroshikimate + H2O  (cytosol)
   Genes: aroD [WP_071612787_1]

4. Shikimate dehydrogenase, EC 1.1.1.282
   3-Dehydroshikimate + H+ + Nicotinamide adenine dinucleotide phosphate - reduced <=> Nicotinamide adenine dinucleotide phosphate + Shikimate  (cytosol)
   Genes: aroE [WP_071612771_1]

5. Shikimate kinase, EC 2.7.1.71
   ATP + Shikimate => ADP + H+ + Shikimate 5-phosphate  (cytosol)
   Genes: LL032_RS19915 [WP_071612772_1]

6. 3-phosphoshikimate 1-carboxyvinyltransferase, EC 2.5.1.19
   Phosphoenolpyruvate + Shikimate 5-phosphate <=> 5-O-(1-Carboxyvinyl)-3-phosphoshikimate + Phosphate  (cytosol)
   Genes: aroA [WP_071612768_1]

7. Chorismate synthase, EC 4.2.3.5
   5-O-(1-Carboxyvinyl)-3-phosphoshikimate => Chorismate + Phosphate  (cytosol)
   Genes: aroC [WP_071612769_1]

8. Anthranilate synthase, EC 4.1.3.27
   Chorismate + L-Glutamine => Anthranilate + L-Glutamate + H+ + Pyruvate  (cytosol)
   Genes: LL032_RS19885 [WP_071612777_1] and trpE [WP_071612778_1]

9. Anthranilate phosphoribosyltransferase, EC 2.4.2.18
   Anthranilate + 5-Phospho-alpha-D-ribose 1-diphosphate => Diphosphate + N-(5-Phospho-D-ribosyl)anthranilate  (cytosol)
   Genes: trpD [WP_071612776_1]

10. Phosphoribosylanthranilate isomerase (irreversible), EC 5.3.1.24
   N-(5-Phospho-D-ribosyl)anthranilate => 1-(2-Carboxyphenylamino)-1-deoxy-D-ribulose 5-phosphate  (cytosol)
   Genes: LL032_RS03975 [WP_071611583_1] or LL032_RS19900 [WP_071614947_1]

11. Indole-3-glycerol-phosphate synthase, EC 4.1.1.48
   1-(2-Carboxyphenylamino)-1-deoxy-D-ribulose 5-phosphate + H+ => C'-(3-Indolyl)-glycerol 3-phosphate + CO2 + H2O  (cytosol)
   Genes: trpC [WP_071612775_1]

12. Tryptophan synthase (indoleglycerol phosphate), EC 4.2.1.20
   C'-(3-Indolyl)-glycerol 3-phosphate + L-Serine => Glyceraldehyde 3-phosphate + H2O + L-Tryptophan  (cytosol)
   Genes: trpA [WP_071612773_1] and trpB [WP_071612774_1]

13. Tryptophanase (L-tryptophan), EC 4.1.99.1
   H2O + L-Tryptophan <=> Indole + Ammonium + Pyruvate  (cytosol)
   Genes: LL032_RS04175 [WP_071611550_1]

14. Tryptophan synthase (indole), EC 4.2.1.20
   Indole + L-Serine => H2O + L-Tryptophan  (cytosol)
   Genes: trpB [WP_071612774_1]

15. Tryptophan synthase (indoleglycerol phosphate), EC 4.2.1.20
   C'-(3-Indolyl)-glycerol 3-phosphate => Glyceraldehyde 3-phosphate + Indole  (cytosol)
   Genes: trpA [WP_071612773_1]

16. Phenylalanine transaminase, EC 2.6.1.9
   2-Oxoglutarate + L-Phenylalanine <=> L-Glutamate + Phenylpyruvate  (cytosol)
   Genes: LL032_RS03195 [WP_071611719_1] or LL032_RS20180 [WP_071612725_1] or hisC [WP_071612753_1] or pdxR [WP_071613014_1] or LL032_RS17535 [WP_071613192_1] or LL032_RS17095 [WP_071613274_1] or LL032_RS14115 [WP_071613861_1]

17. Tyrosine transaminase, EC 2.6.1.1, 2.6.1.5, 2.6.1.57
   2-Oxoglutarate + L-Tyrosine <=> 3-(4-Hydroxyphenyl)pyruvate + L-Glutamate  (cytosol)
   Genes: LL032_RS03195 [WP_071611719_1] or LL032_RS20180 [WP_071612725_1] or hisC [WP_071612753_1] or LL032_RS17535 [WP_071613192_1] or LL032_RS17095 [WP_071613274_1] or LL032_RS14115 [WP_071613861_1]

18. Indolepyruvate ferredoxin oxidoreductase (hydroxyphenylpyvurate)
   3-(4-Hydroxyphenyl)pyruvate + Coenzyme A + Ferredoxin (oxidized form 4:2) <=> CO2 + H+ + 4 Hydroxyphenylacetyl CoA C29H42N7O18P3S + Ferredoxin (reduced form 4:2)  (cytosol)

19. Chorismate mutase, EC 5.4.99.5
   Chorismate => Prephenate  (cytosol)
   Genes: aroF [WP_071612765_1] or pheA [WP_071612770_1]

20. Prephenate dehydrogenase, EC 1.3.1.12
   Nicotinamide adenine dinucleotide + Prephenate => 3-(4-Hydroxyphenyl)pyruvate + CO2 + Nicotinamide adenine dinucleotide - reduced  (cytosol)
   Genes: LL032_RS19945 [WP_071612766_1]

21. Prephenate dehydratase, EC 4.2.1.91
   H+ + Prephenate => CO2 + H2O + Phenylpyruvate  (cytosol)
   Genes: pheA [WP_071612770_1]

Genes: trpD, LL032_RS19885, trpE, aroF, pheA, aroC, LL032_RS05160, aroB, aroD, trpC, LL032_RS03195, LL032_RS20180, hisC, pdxR, LL032_RS17535, LL032_RS17095, LL032_RS14115, LL032_RS19945, LL032_RS03975, LL032_RS19900, aroA, aroE, LL032_RS19915, LL032_RS04175, trpA, trpB

Subsystem: Tyrosine, Tryptophan, and Phenylalanine Metabolism